LPS lipid A biosynthesis in Streptomyces radiopugnans

Class: Bacterial outer membrane biogenesis. Proteins placed by automatic annotation (unreviewed entries).

Member: glucosamine-1-phosphate N-acetyltransferase (EC 2.3.1.157); UDP-N-acetylglucosamine diphosphorylase (EC 2.7.7.23). Genes: glmU (SAMN05216481_11085, A0A1H9H3H8)
  alpha-D-glucosamine 1-phosphate + acetyl-CoA = N-acetyl-alpha-D-glucosamine 1-phosphate + CoA + H(+) [RHEA:13725]
  N-acetyl-alpha-D-glucosamine 1-phosphate + UTP + H(+) = UDP-N-acetyl-alpha-D-glucosamine + diphosphate [RHEA:13509]
